One subsystem of AGORA2 Lactobacillus lindneri DSM 20690 JCM 11027, a genome-scale metabolic model of Lactobacillus lindneri DSM 20690 JCM 11027, version 2.01: 4 reactions and 5 genes.
Reactions are grouped by the subsystem they have in other AGORA2 strains.

- D-Mannose 6-phosphate ⇌ D-Fructose 6-phosphate in the cytoplasm. Mannose-6-Phosphate Isomerase (EC 5.3.1.8), encoded by BHU33_RS05185.
- D-Fructose 6-phosphate + phosphate → Acetyl phosphate + D-Erythrose 4-phosphate + H2O in the cytoplasm. D-Fructose-6-phosphate D-erythrose-4-phosphate-lyase (EC 4.1.2.22), encoded by BHU33_RS06105.
- NAD+ + D-glucitol → D-Fructose + H+ + NADH in the cytoplasm. D-Sorbitol Dehydrogenase (D-Fructose Producing) (EC 1.1.1.14, 1.1.1.15), encoded by BHU33_RS05780 or BHU33_RS02235.
- ATP + D-Fructose → ADP + D-Fructose 6-phosphate + H+ in the cytoplasm. Hexokinase (D-Fructose:ATP) (EC 2.7.1.1, 2.7.1.4), encoded by BHU33_RS00610.

Subsystem: Fructose and mannose metabolism